Pathway: Alanine, aspartate and glutamate metabolism - Colletotrichum destructivum
KEGG pathway cdet00250
Organism: Colletotrichum destructivum (Eukaryotes > Fungi > Ascomycetes > Sordariomycetes)
Projected from a reference pathway through KEGG orthologs, so not all of it need apply to this organism.
Class: Metabolism > Amino acid metabolism

[GABA (gamma-Aminobutyrate) shunt (module M00027, complete in this genome)]
Step 1: L-Glutamate => 4-Aminobutanoate. L-Glutamate <=> 4-Aminobutanoate + CO2 (R00261, EC 4.1.1.15). Catalysed by glutamate decarboxylase: CDEST_03550 (87940053), CDEST_07332 (87943835), CDEST_08063 (87944566).
Step 2: 4-Aminobutanoate <=> Succinate semialdehyde. 4-Aminobutanoate + 2-Oxoglutarate <=> Succinate semialdehyde + L-Glutamate (R01648, EC 2.6.1.19). Catalysed by 4-aminobutyrate aminotransferase / (S)-3-amino-2-methylpropionate transaminase: CDEST_00940 (87937443), CDEST_07438 (87943941).
Step 3: Succinate semialdehyde => Succinate. Succinate semialdehyde + NAD+ + H2O <=> Succinate + NADH + H+ (R00713, EC 1.2.1.16). Catalysed by succinate-semialdehyde dehydrogenase / glutarate-semialdehyde dehydrogenase: CDEST_02324 (87938827), CDEST_02473 (87938976), CDEST_07437 (87943940), CDEST_12119 (87948619). Alternatively: Succinate semialdehyde + NADP+ + H2O <=> Succinate + NADPH + H+ (R00714, EC 1.2.1.16, 1.2.1.79). Catalysed by succinate-semialdehyde dehydrogenase / glutarate-semialdehyde dehydrogenase: CDEST_02324, CDEST_02473, CDEST_07437, CDEST_12119.

[Further reactions]
L-Glutamate <=> Ammonia + 2-Oxoglutarate. L-Glutamate + NAD+ + H2O <=> 2-Oxoglutarate + Ammonia + NADH + H+ (R00243, EC 1.4.1.2). Catalysed by glutamate dehydrogenase: CDEST_00194 (87936697).
L-Glutamine + 2-Oxoglutarate => L-Glutamate. 2 L-Glutamate + NAD+ <=> L-Glutamine + 2-Oxoglutarate + NADH + H+ (R00093, EC 1.4.1.14). Catalysed by glutamate synthase (NADH): CDEST_06394 (87942897).
L-Glutamate <=> Ammonia + 2-Oxoglutarate. L-Glutamate + NADP+ + H2O <=> 2-Oxoglutarate + Ammonia + NADPH + H+ (R00248, EC 1.4.1.4). Catalysed by glutamate dehydrogenase (NADP+): CDEST_04990 (87941493).
L-Glutamate => L-Glutamine. ATP + L-Glutamate + Ammonia <=> ADP + Orthophosphate + L-Glutamine (R00253, EC 6.3.1.2). Catalysed by glutamine synthetase: CDEST_01380 (87937883), CDEST_07626 (87944129), CDEST_13517 (87950017).
L-Glutamine => Ammonia + L-Glutamate. L-Glutamine + H2O <=> L-Glutamate + Ammonia (R00256, EC 6.3.5.5). Catalysed by carbamoyl-phosphate synthase large subunit: CDEST_02886 (87939389); carbamoyl-phosphate synthase small subunit: CDEST_05245 (87941748); carbamoyl-phosphate synthase / aspartate carbamoyltransferase: CDEST_08502 (87945005).
L-Glutamine => Carbamoyl phosphate. 2 ATP + L-Glutamine + HCO3- + H2O <=> 2 ADP + Orthophosphate + L-Glutamate + Carbamoyl phosphate (R00575, EC 6.3.5.5). Catalysed by carbamoyl-phosphate synthase large subunit: CDEST_02886; carbamoyl-phosphate synthase small subunit: CDEST_05245; carbamoyl-phosphate synthase / aspartate carbamoyltransferase: CDEST_08502.
2-Oxoglutaramate => 2-Oxoglutarate. 2-Oxoglutaramate + H2O <=> 2-Oxoglutarate + Ammonia (R00269, EC 3.5.1.3). Catalysed by omega-amidase: CDEST_13574 (87950074).
L-Glutamine => D-Glucosamine 6-phosphate. L-Glutamine + D-Fructose 6-phosphate <=> L-Glutamate + D-Glucosamine 6-phosphate (R00768, EC 2.6.1.16). Catalysed by glutamine---fructose-6-phosphate transaminase (isomerizing): CDEST_02849 (87939352).
L-Glutamine => 5-Phosphoribosylamine. 5-Phosphoribosylamine + Diphosphate + L-Glutamate <=> L-Glutamine + 5-Phospho-alpha-D-ribose 1-diphosphate + H2O (R01072, EC 2.4.2.14). Catalysed by amidophosphoribosyltransferase: CDEST_13451 (87949951).
(S)-1-Pyrroline-5-carboxylate <=> L-Glutamate. (S)-1-Pyrroline-5-carboxylate + NAD+ + 2 H2O <=> L-Glutamate + NADH + H+ (R00707, EC 1.2.1.88). Catalysed by 1-pyrroline-5-carboxylate dehydrogenase: CDEST_07133 (87943636), CDEST_09980 (87946482).
(S)-1-Pyrroline-5-carboxylate <=> L-Glutamate. (S)-1-Pyrroline-5-carboxylate + NADP+ + 2 H2O <=> L-Glutamate + NADPH + H+ (R00708, EC 1.2.1.88). Catalysed by 1-pyrroline-5-carboxylate dehydrogenase: CDEST_07133, CDEST_09980.
L-Alanine <=> Pyruvate. L-Alanine + 2-Oxoglutarate <=> Pyruvate + L-Glutamate (R00258, EC 2.6.1.2). Catalysed by alanine transaminase: CDEST_08826 (87945329).
L-Alanine => Pyruvate. L-Alanine + Glyoxylate <=> Pyruvate + Glycine (R00369, EC 2.6.1.44). Catalysed by alanine-glyoxylate transaminase / serine-glyoxylate transaminase / serine-pyruvate transaminase: CDEST_06463 (87942966).
2-Oxosuccinamate => Oxaloacetate. 2-Oxosuccinamate + H2O <=> Oxaloacetate + Ammonia (R00348, EC 3.5.1.3). Catalysed by omega-amidase: CDEST_13574.
L-Aspartate <=> Oxaloacetate. L-Aspartate + 2-Oxoglutarate <=> Oxaloacetate + L-Glutamate (R00355, EC 2.6.1.1). Catalysed by aspartate aminotransferase, cytoplasmic: CDEST_03574 (87940077), CDEST_05479 (87941982); aspartate aminotransferase, mitochondrial: CDEST_08633 (87945136).
L-Aspartate => Oxaloacetate. L-Aspartate + H2O + Oxygen <=> Oxaloacetate + Ammonia + Hydrogen peroxide (R00357, EC 1.4.3.2). Catalysed by L-amino-acid oxidase: CDEST_09229 (87945732).
L-Asparagine => L-Aspartate. L-Asparagine + H2O <=> L-Aspartate + Ammonia (R00485, EC 3.5.1.1). Catalysed by L-asparaginase: CDEST_05730 (87942233), CDEST_08319 (87944822), CDEST_11423 (87947923), CDEST_13317 (87949817).
L-Aspartate <=> L-Asparagine. ATP + L-Aspartate + L-Glutamine + H2O <=> AMP + Diphosphate + L-Asparagine + L-Glutamate (R00578, EC 6.3.5.4). Catalysed by asparagine synthase (glutamine-hydrolysing): CDEST_00530 (87937033), CDEST_02288 (87938791), CDEST_06661 (87943164), CDEST_10980 (87947480), CDEST_13496 (87949996), CDEST_14863 (87951363).
L-Aspartate => N6-(1,2-Dicarboxyethyl)-AMP. GTP + IMP + L-Aspartate <=> GDP + Orthophosphate + N6-(1,2-Dicarboxyethyl)-AMP (R01135, EC 6.3.4.4). Catalysed by adenylosuccinate synthase: CDEST_05623 (87942126).
N6-(1,2-Dicarboxyethyl)-AMP => Fumarate. N6-(1,2-Dicarboxyethyl)-AMP <=> Fumarate + AMP (R01083, EC 4.3.2.2). Catalysed by adenylosuccinate lyase: CDEST_09017 (87945520).
L-Aspartate => N-Carbamoyl-L-aspartate. Carbamoyl phosphate + L-Aspartate <=> Orthophosphate + N-Carbamoyl-L-aspartate (R01397, EC 2.1.3.2). Catalysed by carbamoyl-phosphate synthase / aspartate carbamoyltransferase: CDEST_08502.
L-Aspartate => N-(L-Arginino)succinate. ATP + L-Citrulline + L-Aspartate <=> AMP + Diphosphate + N-(L-Arginino)succinate (R01954, EC 6.3.4.5). Catalysed by argininosuccinate synthase: CDEST_12601 (87949101).
N-(L-Arginino)succinate => Fumarate. N-(L-Arginino)succinate <=> Fumarate + L-Arginine (R01086, EC 4.3.2.1). Catalysed by argininosuccinate lyase: CDEST_10109 (87946611), CDEST_14881 (87951381).

[Modules complete in this genome]
GABA (gamma-Aminobutyrate) shunt (M00027)
